Organism: Oryza brachyantha
Source: MapMan bin assignment (PLAZA 5.0)

Genes assigned to this bin (2):
- LOC102712604 (protein RRC1-like)
- OB08G16520

MapMan bin: RNA processing > pre-mRNA splicing > U2-type-intron-specific major spliceosome > U2 small nuclear ribonucleoprotein particle (snRNP) > snRNP-associated protein (SR140)
Identifier: 16.2.1.2.10
Parent bin: RNA processing > pre-mRNA splicing > U2-type-intron-specific major spliceosome > U2 small nuclear ribonucleoprotein particle (snRNP)
